Organism: Eucalyptus grandis
Source: PlantRegMap (part 2 of 3)
Method: promoter scan with the factor's binding motif, no further support

Genes with the motif in their promoter, continued:
Eucgr.H01627, Eucgr.C04240, Eucgr.B02693, Eucgr.C02776, Eucgr.H02323, Eucgr.H03381, Eucgr.J01156, Eucgr.C02014, Eucgr.I00431, Eucgr.F04061, Eucgr.E00027, Eucgr.L00524, Eucgr.C02595, Eucgr.F02878, Eucgr.F00790, Eucgr.E00785, Eucgr.K00550, Eucgr.F03548, Eucgr.I01159, Eucgr.H03228, Eucgr.K00906, Eucgr.H02281, Eucgr.G03192, Eucgr.L02203, Eucgr.F02661,
Eucgr.K01840, Eucgr.K00117, Eucgr.C00951, Eucgr.F04201, Eucgr.F03685, Eucgr.C01299, Eucgr.F01235, Eucgr.L01362, Eucgr.H00773, Eucgr.L01579, Eucgr.J01076, Eucgr.B00137, Eucgr.K00127, Eucgr.J02461, Eucgr.E01662, Eucgr.A02625, Eucgr.E00586, Eucgr.H04666, Eucgr.C02845, Eucgr.G02649, Eucgr.C02860, Eucgr.K00753, Eucgr.K03247, Eucgr.L02823, Eucgr.B03263,
Eucgr.F04439, Eucgr.J03094, Eucgr.J00772, Eucgr.J00109, Eucgr.E00061, Eucgr.K01059, Eucgr.L02999, Eucgr.B01113, Eucgr.K03203, Eucgr.G01770, Eucgr.F00195, Eucgr.L01003, Eucgr.A00798, Eucgr.G01176, Eucgr.F02781, Eucgr.F02854, Eucgr.K03152, Eucgr.I00423, Eucgr.D02187, Eucgr.B02247, Eucgr.I00150, Eucgr.F04480, Eucgr.K00183, Eucgr.G00348, Eucgr.H04837,
Eucgr.D01849, Eucgr.D02277, Eucgr.L01074, Eucgr.F04416, Eucgr.K00220, Eucgr.E01073, Eucgr.I01408, Eucgr.J00350, Eucgr.G00738, Eucgr.G02641, Eucgr.C00228, Eucgr.H02305, Eucgr.F02975, Eucgr.E04247, Eucgr.H03706, Eucgr.A02782, Eucgr.H01133, Eucgr.I02748, Eucgr.A02572, Eucgr.E01578, Eucgr.L03420, Eucgr.L02519, Eucgr.B02552, Eucgr.A00906, Eucgr.A00828,
Eucgr.H04788, Eucgr.I01390, Eucgr.B02115, Eucgr.H03663, Eucgr.C02201, Eucgr.A00896, Eucgr.L01446, Eucgr.G02401, Eucgr.B04023, Eucgr.K00579, Eucgr.G02237, Eucgr.B03262, Eucgr.H02551, Eucgr.H04616, Eucgr.H04468, Eucgr.G01983, Eucgr.H05140, Eucgr.E03924, Eucgr.D02077, Eucgr.J00451, Eucgr.B03019, Eucgr.F01677, Eucgr.B02345, Eucgr.I01574, Eucgr.F01122,
Eucgr.E01172, Eucgr.B01930, Eucgr.G00745, Eucgr.B00253, Eucgr.H03466, Eucgr.B00858, Eucgr.L00586, Eucgr.H03698, Eucgr.H04040, Eucgr.G00245, Eucgr.F03648, Eucgr.F01168, Eucgr.G00556, Eucgr.I02115, Eucgr.C01176, Eucgr.B01147, Eucgr.I02170, Eucgr.K03375, Eucgr.L02776, Eucgr.F01572, Eucgr.E03280, Eucgr.J01890, Eucgr.E02068, Eucgr.K01836, Eucgr.L01312,
Eucgr.L02697, Eucgr.L03318, Eucgr.D02373, Eucgr.L03036, Eucgr.H04520, Eucgr.J00085, Eucgr.F04485, Eucgr.C02629, Eucgr.H01020, Eucgr.B00099, Eucgr.D02553, Eucgr.G02394, Eucgr.C02168, Eucgr.D01089, Eucgr.J02083, Eucgr.F03689, Eucgr.C03191, Eucgr.I00322, Eucgr.I01325, Eucgr.C03837, Eucgr.C03408, Eucgr.F00153, Eucgr.B02529, Eucgr.C03639, Eucgr.D00835,
Eucgr.F02133, Eucgr.H01346, Eucgr.J00228, Eucgr.A01818, Eucgr.B00508, Eucgr.L02883, Eucgr.C03361, Eucgr.J00250, Eucgr.C02463, Eucgr.H01141, Eucgr.C00742, Eucgr.B01769, Eucgr.H01609, Eucgr.H00282, Eucgr.K00390, Eucgr.H00691, Eucgr.J01140, Eucgr.H02493, Eucgr.B03975, Eucgr.H02775, Eucgr.K01988, Eucgr.A02875, Eucgr.J01944, Eucgr.C03941, Eucgr.E01867,
Eucgr.J02299, Eucgr.E01675, Eucgr.F01164, Eucgr.J00392, Eucgr.B00592, Eucgr.K02344, Eucgr.L01643, Eucgr.G03333, Eucgr.G00608, Eucgr.C04031, Eucgr.G03179, Eucgr.G01707, Eucgr.K00735, Eucgr.E00877, Eucgr.E02853, Eucgr.H01953, Eucgr.B03960, Eucgr.F01593, Eucgr.K00899, Eucgr.G02000, Eucgr.B02654, Eucgr.G01186, Eucgr.D01249, Eucgr.K02321, Eucgr.D01441,
Eucgr.E00195, Eucgr.G02886, Eucgr.C00843, Eucgr.K02481, Eucgr.C00990, Eucgr.C01810, Eucgr.H04897, Eucgr.K02055, Eucgr.I01758, Eucgr.F04095, Eucgr.E02024, Eucgr.E03310, Eucgr.C01059, Eucgr.B03301, Eucgr.H04213, Eucgr.K00687, Eucgr.E03870, Eucgr.B00200, Eucgr.B02871, Eucgr.C02191, Eucgr.K01705, Eucgr.L01927, Eucgr.J00539, Eucgr.B03075, Eucgr.H02935,
Eucgr.B03462, Eucgr.H02312, Eucgr.H02679, Eucgr.C04420, Eucgr.J01994, Eucgr.I01049, Eucgr.D01909, Eucgr.I01307, Eucgr.F00049, Eucgr.B00340, Eucgr.J00644, Eucgr.D01092, Eucgr.D02100, Eucgr.K01130, Eucgr.H00070, Eucgr.J02975, Eucgr.L02518, Eucgr.K00232, Eucgr.L03082, Eucgr.H01742, Eucgr.B01916, Eucgr.A01814, Eucgr.H04916, Eucgr.C01726, Eucgr.I02367,
Eucgr.C00949, Eucgr.C04279, Eucgr.L02139, Eucgr.H00009, Eucgr.J02570, Eucgr.G02813, Eucgr.J00637, Eucgr.C00812, Eucgr.H00183, Eucgr.K00797, Eucgr.I02698, Eucgr.A00427, Eucgr.H04160, Eucgr.A02641, Eucgr.I02342, Eucgr.B00651, Eucgr.E04250, Eucgr.H01944, Eucgr.B03398, Eucgr.F04275, Eucgr.E01580, Eucgr.E00291, Eucgr.A00983, Eucgr.B02429, Eucgr.J01469,
Eucgr.G02034, Eucgr.H03962, Eucgr.G02864, Eucgr.I01475, Eucgr.A01253, Eucgr.A02050, Eucgr.B02133, Eucgr.I02303, Eucgr.F00421, Eucgr.D02022, Eucgr.H02500, Eucgr.J00326, Eucgr.G02064, Eucgr.A00600, Eucgr.E01315, Eucgr.G02906, Eucgr.A02003, Eucgr.B00716, Eucgr.I00558, Eucgr.I00880, Eucgr.I00054, Eucgr.F02806, Eucgr.F02870, Eucgr.C04409, Eucgr.F03547,
Eucgr.F01702, Eucgr.K00725, Eucgr.K01272, Eucgr.F03712, Eucgr.L00174, Eucgr.C00797, Eucgr.E02387, Eucgr.A01271, Eucgr.K02467, Eucgr.H04353, Eucgr.K02808, Eucgr.E03649, Eucgr.E03308, Eucgr.E01429, Eucgr.I00230, Eucgr.A00307, Eucgr.H03256, Eucgr.H02715, Eucgr.H01520, Eucgr.B03949, Eucgr.C01302, Eucgr.B02792, Eucgr.J00615, Eucgr.A00552, Eucgr.I01233,
Eucgr.J01942, Eucgr.H03345, Eucgr.H00507, Eucgr.E01322, Eucgr.C02303, Eucgr.J00051, Eucgr.J02524, Eucgr.H04961, Eucgr.F00239, Eucgr.H00105, Eucgr.E02065, Eucgr.A01176, Eucgr.E01709, Eucgr.E01825, Eucgr.I00316, Eucgr.C00809, Eucgr.K02544, Eucgr.A02370, Eucgr.B00040, Eucgr.C01903, Eucgr.A02709, Eucgr.C00674, Eucgr.I02586, Eucgr.E00854, Eucgr.K02754,
Eucgr.K00037, Eucgr.G02517, Eucgr.A02433, Eucgr.A00253, Eucgr.B02530, Eucgr.J02392, Eucgr.I02805, Eucgr.D00194, Eucgr.A00015, Eucgr.K00533, Eucgr.K01823, Eucgr.H04503, Eucgr.H02878, Eucgr.B02562, Eucgr.E01417, Eucgr.L02337, Eucgr.H04076, Eucgr.B00725, Eucgr.F02583, Eucgr.C00731, Eucgr.H04586, Eucgr.A02298, Eucgr.I01940, Eucgr.G02583, Eucgr.K00895,
Eucgr.C02495, Eucgr.E00454, Eucgr.L02725, Eucgr.B01921, Eucgr.B03540, Eucgr.K02412, Eucgr.A02866, Eucgr.B00575, Eucgr.F03076, Eucgr.F01564, Eucgr.E00315, Eucgr.D02321, Eucgr.F00223, Eucgr.B01995, Eucgr.F00440, Eucgr.G03265, Eucgr.K03428, Eucgr.A01118, Eucgr.C00891, Eucgr.E03677, Eucgr.H05064, Eucgr.K03435, Eucgr.C01785, Eucgr.A01773, Eucgr.I01474,
Eucgr.H01193, Eucgr.L03268, Eucgr.K00168, Eucgr.H01664, Eucgr.I02116, Eucgr.C01062, Eucgr.D02519, Eucgr.A00504, Eucgr.K00941, Eucgr.C01945, Eucgr.F03107, Eucgr.G01525, Eucgr.A02240, Eucgr.K02518, Eucgr.I00879, Eucgr.A02230, Eucgr.A00910, Eucgr.B03317, Eucgr.G00849, Eucgr.E01545, Eucgr.C02216, Eucgr.E01138, Eucgr.G01787, Eucgr.F03461, Eucgr.K00052,
Eucgr.H01181, Eucgr.A00738, Eucgr.J01374, Eucgr.E01326, Eucgr.G01126, Eucgr.B03545, Eucgr.G02480, Eucgr.C01086, Eucgr.C03366, Eucgr.F03226, Eucgr.F03922, Eucgr.K02937, Eucgr.E00341, Eucgr.F00851, Eucgr.A00422, Eucgr.F01910, Eucgr.H01603, Eucgr.G01453, Eucgr.L00876, Eucgr.C01233, Eucgr.F02828, Eucgr.A02335, Eucgr.E04262, Eucgr.F02740, Eucgr.E00096,
Eucgr.I00278, Eucgr.E01207, Eucgr.H01524, Eucgr.L03664, Eucgr.F03431, Eucgr.K03568, Eucgr.E03040, Eucgr.E00334, Eucgr.C02778, Eucgr.J02988, Eucgr.E02478, Eucgr.E03648, Eucgr.K03282, Eucgr.E00531, Eucgr.H04959, Eucgr.D01073, Eucgr.J00675, Eucgr.G01365, Eucgr.E01213, Eucgr.J02482, Eucgr.H00222, Eucgr.H02993, Eucgr.B02676, Eucgr.J01375, Eucgr.L00645,
Eucgr.C01055, Eucgr.A02660, Eucgr.H01069, Eucgr.C03746, Eucgr.A01543, Eucgr.G03400, Eucgr.E03880, Eucgr.J02113, Eucgr.G01442, Eucgr.J02878, Eucgr.E03044, Eucgr.L00304, Eucgr.J01130, Eucgr.F00640, Eucgr.K02679, Eucgr.D00303, Eucgr.I02228, Eucgr.I00066, Eucgr.I01282, Eucgr.B03142, Eucgr.K01266, Eucgr.A00238, Eucgr.G01038, Eucgr.H04432, Eucgr.H04552,
Eucgr.A00492, Eucgr.H01700, Eucgr.F02276, Eucgr.K01568, Eucgr.B00649, Eucgr.B02954, Eucgr.A02024, Eucgr.B01224, Eucgr.J02613, Eucgr.K02271, Eucgr.E00550, Eucgr.D00723, Eucgr.A02258, Eucgr.I01427, Eucgr.K03458, Eucgr.C02184, Eucgr.C01951, Eucgr.L01474, Eucgr.E02046, Eucgr.A00017, Eucgr.F02234, Eucgr.B00160, Eucgr.L02774, Eucgr.B00683, Eucgr.F04020,
Eucgr.A00213, Eucgr.K00586, Eucgr.I02200, Eucgr.H04719, Eucgr.J01676, Eucgr.B03392, Eucgr.J01841, Eucgr.I01593, Eucgr.H03855, Eucgr.B03434, Eucgr.B01459, Eucgr.E03445, Eucgr.G02877, Eucgr.A01217, Eucgr.D00608, Eucgr.F03619, Eucgr.I00122, Eucgr.H03090, Eucgr.H04564, Eucgr.A01352, Eucgr.I02110, Eucgr.D01808, Eucgr.H00151, Eucgr.A01571, Eucgr.E03075,
Eucgr.K01987, Eucgr.J01276, Eucgr.B00359, Eucgr.E04314, Eucgr.A02655, Eucgr.B02905, Eucgr.B00826, Eucgr.K02300, Eucgr.B00398, Eucgr.C00132, Eucgr.E01317, Eucgr.D00186, Eucgr.C00396, Eucgr.D00196, Eucgr.D02468, Eucgr.H03914, Eucgr.B03029, Eucgr.B03553, Eucgr.A02951, Eucgr.G03043, Eucgr.C03415, Eucgr.A00019, Eucgr.B00533, Eucgr.F03814, Eucgr.F00367,
Eucgr.H00056, Eucgr.D02092, Eucgr.G01371, Eucgr.K00224, Eucgr.D00416, Eucgr.B00206, Eucgr.L01714, Eucgr.F03672, Eucgr.A01957, Eucgr.F02073, Eucgr.J01825, Eucgr.C00644, Eucgr.C01288, Eucgr.A01451, Eucgr.B02912, Eucgr.B01013, Eucgr.C03812, Eucgr.H04097, Eucgr.G01978, Eucgr.D01966, Eucgr.H01412, Eucgr.B01852, Eucgr.A02817, Eucgr.F03184, Eucgr.J01034,
Eucgr.A00085, Eucgr.F02996, Eucgr.F02968, Eucgr.A02275, Eucgr.A02700, Eucgr.J02967, Eucgr.I02597, Eucgr.J00498, Eucgr.C00962, Eucgr.I00300, Eucgr.F02578, Eucgr.H01770, Eucgr.D01739, Eucgr.A00781, Eucgr.D02506, Eucgr.E00881, Eucgr.E01365, Eucgr.I00420, Eucgr.B03837, Eucgr.F01707, Eucgr.K00382, Eucgr.E02674, Eucgr.E00619, Eucgr.F03943, Eucgr.H00142,
Eucgr.K02470, Eucgr.L01104, Eucgr.F03185, Eucgr.F03793, Eucgr.G01407, Eucgr.B02699, Eucgr.C03762, Eucgr.K02836, Eucgr.G00729, Eucgr.F04328, Eucgr.C00887, Eucgr.F02862, Eucgr.I00555, Eucgr.F04403, Eucgr.G00143, Eucgr.B03427, Eucgr.H02521, Eucgr.J00531, Eucgr.C04262, Eucgr.C00570, Eucgr.J01168, Eucgr.C02621, Eucgr.J02888, Eucgr.I00209, Eucgr.A01407,
Eucgr.K00649, Eucgr.B02594, Eucgr.C02423, Eucgr.C01671, Eucgr.L00043, Eucgr.E03952, Eucgr.C01117, Eucgr.F03492, Eucgr.F03385, Eucgr.E03611, Eucgr.H03139, Eucgr.E02425, Eucgr.G01045, Eucgr.A01050, Eucgr.G02049, Eucgr.J00883, Eucgr.B03815, Eucgr.D01316, Eucgr.D00697, Eucgr.H02093, Eucgr.I02404, Eucgr.B00461, Eucgr.C03893, Eucgr.C04139, Eucgr.C00622,
Eucgr.C04415, Eucgr.K03412, Eucgr.K02924, Eucgr.J01764, Eucgr.C03729, Eucgr.G03386, Eucgr.L03210, Eucgr.C02766, Eucgr.C03292, Eucgr.J02479, Eucgr.B02194, Eucgr.D01136, Eucgr.C00621, Eucgr.K00482, Eucgr.I00539, Eucgr.J01100, Eucgr.K01028, Eucgr.E00492, Eucgr.A00875, Eucgr.B03111, Eucgr.I00183, Eucgr.J01700, Eucgr.C01281, Eucgr.F02007, Eucgr.I02230,
Eucgr.K01499, Eucgr.F02158, Eucgr.B02722, Eucgr.G02577, Eucgr.C03613, Eucgr.D01628, Eucgr.K02418, Eucgr.E03599, Eucgr.D01693, Eucgr.L02852, Eucgr.E01069, Eucgr.K00909, Eucgr.K02984, Eucgr.H00218, Eucgr.B00173, Eucgr.A01354, Eucgr.H02591, Eucgr.E01205, Eucgr.J00777, Eucgr.I01102, Eucgr.J00868, Eucgr.D01123, Eucgr.C02530, Eucgr.B02246, Eucgr.H00615,
Eucgr.H00373, Eucgr.K02958, Eucgr.F02296, Eucgr.F03527, Eucgr.G01711, Eucgr.C01258, Eucgr.A00872, Eucgr.B01320, Eucgr.E01129, Eucgr.E01087, Eucgr.L01715, Eucgr.K01946, Eucgr.K01112, Eucgr.H01860, Eucgr.B00433, Eucgr.B01588, Eucgr.B02726, Eucgr.D00641, Eucgr.H00741, Eucgr.E01132, Eucgr.D00336, Eucgr.F03283, Eucgr.K01431, Eucgr.J02895, Eucgr.I01088,
Eucgr.D01395, Eucgr.F01853, Eucgr.E01023, Eucgr.B01484, Eucgr.B00861, Eucgr.F01093, Eucgr.B00652, Eucgr.B03203, Eucgr.A02991, Eucgr.B00251, Eucgr.K00016, Eucgr.G03104, Eucgr.C01902, Eucgr.J00474, Eucgr.C00849, Eucgr.K01801, Eucgr.A00733, Eucgr.B00534, Eucgr.A02507, Eucgr.H01711, Eucgr.G00558, Eucgr.K01923, Eucgr.G03176, Eucgr.E03536, Eucgr.E02408,
Eucgr.E00752, Eucgr.H03058, Eucgr.F00490, Eucgr.C00356, Eucgr.I00741, Eucgr.G00784, Eucgr.J00782, Eucgr.C02362, Eucgr.G02091, Eucgr.B01517, Eucgr.F00850, Eucgr.D02650, Eucgr.F00189, Eucgr.H00160, Eucgr.F01788, Eucgr.C01580, Eucgr.I02680, Eucgr.C04005, Eucgr.D00351, Eucgr.D02481, Eucgr.L00270, Eucgr.K00263, Eucgr.C00846, Eucgr.K00462, Eucgr.A02140,
Eucgr.B02576, Eucgr.H02489, Eucgr.H00548, Eucgr.J01127, Eucgr.F02654, Eucgr.F03934, Eucgr.I00037, Eucgr.A02672, Eucgr.H04148, Eucgr.E03980, Eucgr.H01131, Eucgr.B03908, Eucgr.K03572, Eucgr.G02608, Eucgr.K01460, Eucgr.B02640, Eucgr.G01673, Eucgr.D00571, Eucgr.H00939, Eucgr.L01584, Eucgr.A01599, Eucgr.C02504, Eucgr.G00613, Eucgr.L01524, Eucgr.I00385,
Eucgr.L01336, Eucgr.I02113, Eucgr.K00765, Eucgr.H03735, Eucgr.G00443, Eucgr.D01185, Eucgr.C01699, Eucgr.D02498, Eucgr.F01840, Eucgr.K03376, Eucgr.A02205, Eucgr.A00396, Eucgr.B02943, Eucgr.B02760, Eucgr.L01330, Eucgr.C01179, Eucgr.K02399, Eucgr.H01127, Eucgr.L03604, Eucgr.A00246, Eucgr.F03614, Eucgr.I01271, Eucgr.H03072, Eucgr.H04227, Eucgr.B03020,
Eucgr.E03077, Eucgr.L02166, Eucgr.E01052, Eucgr.C03026, Eucgr.I02775, Eucgr.E00572, Eucgr.A00018, Eucgr.L02072, Eucgr.B02944, Eucgr.F03364, Eucgr.A02566, Eucgr.I01877, Eucgr.L02153, Eucgr.E00539, Eucgr.E01038, Eucgr.C03969, Eucgr.E01753, Eucgr.E03408, Eucgr.J02205, Eucgr.F00129, Eucgr.E01915, Eucgr.C03704, Eucgr.A02686, Eucgr.D02138, Eucgr.E03441,
Eucgr.E00413, Eucgr.K02309, Eucgr.D01795, Eucgr.F01598, Eucgr.H00749, Eucgr.F03162, Eucgr.I02731, Eucgr.B00587, Eucgr.H04660, Eucgr.J01899, Eucgr.G01593, Eucgr.K00934, Eucgr.F04022, Eucgr.B00741, Eucgr.E01924, Eucgr.I02087, Eucgr.E03887, Eucgr.E02226, Eucgr.L01682, Eucgr.J00798, Eucgr.J02169, Eucgr.C02101, Eucgr.F01709, Eucgr.B02509, Eucgr.F00237,
Eucgr.K03171, Eucgr.H00141, Eucgr.I02081, Eucgr.A00305, Eucgr.A02267, Eucgr.I01706, Eucgr.I01559, Eucgr.A02495, Eucgr.H04812, Eucgr.I01583, Eucgr.H03953, Eucgr.A02136, Eucgr.F00922, Eucgr.G03197, Eucgr.D02502, Eucgr.E03124, Eucgr.I02587, Eucgr.A01853, Eucgr.I02789, Eucgr.K01650, Eucgr.A01929, Eucgr.K00860, Eucgr.A02166, Eucgr.B01738, Eucgr.D01043,
Eucgr.K01834, Eucgr.E02291, Eucgr.B02282, Eucgr.G02453, Eucgr.I02169, Eucgr.I00417, Eucgr.E03097, Eucgr.D01659, Eucgr.A02403, Eucgr.D02208, Eucgr.A00397, Eucgr.B03710, Eucgr.L02509, Eucgr.J02609, Eucgr.F01438, Eucgr.E02475, Eucgr.B03770, Eucgr.L01468, Eucgr.J02985, Eucgr.I01778, Eucgr.I01637, Eucgr.L03206, Eucgr.I02668, Eucgr.L00961, Eucgr.F02867,
Eucgr.J01882, Eucgr.F04469, Eucgr.E01469, Eucgr.C03252, Eucgr.K01395, Eucgr.D01725, Eucgr.G03081, Eucgr.A01789, Eucgr.K02961, Eucgr.A00219, Eucgr.D01188, Eucgr.E00289, Eucgr.H01356, Eucgr.I02774, Eucgr.L00997, Eucgr.E02081, Eucgr.F02636, Eucgr.E03439, Eucgr.C04218, Eucgr.H00537, Eucgr.H00591, Eucgr.C01647, Eucgr.K01629, Eucgr.H04691, Eucgr.K02326,
Eucgr.H04416, Eucgr.K01857, Eucgr.H00165, Eucgr.E04000, Eucgr.C03169, Eucgr.C03486, Eucgr.J00734, Eucgr.F01856, Eucgr.B01398, Eucgr.K02198, Eucgr.F03273, Eucgr.K00383, Eucgr.B02556, Eucgr.K00238, Eucgr.J00724, Eucgr.B02388, Eucgr.C01020, Eucgr.I01470, Eucgr.H03057, Eucgr.I00046, Eucgr.K01670, Eucgr.F00280, Eucgr.F04408, Eucgr.G02355, Eucgr.K01296,
Eucgr.F04035, Eucgr.B01079, Eucgr.B01030, Eucgr.J03080, Eucgr.H04892, Eucgr.L01253, Eucgr.C01440, Eucgr.G02081, Eucgr.I00001, Eucgr.G01753, Eucgr.E03354, Eucgr.A00514, Eucgr.H02931, Eucgr.F02574, Eucgr.J01456, Eucgr.J01262, Eucgr.C00341, Eucgr.A01170, Eucgr.L03478, Eucgr.D01475, Eucgr.K00785, Eucgr.L03286, Eucgr.H00838, Eucgr.D00189, Eucgr.J01288,
Eucgr.G01517, Eucgr.B01185, Eucgr.H03331, Eucgr.F00758, Eucgr.I01048, Eucgr.E01420, Eucgr.E02911, Eucgr.C03260, Eucgr.K01225, Eucgr.A02719, Eucgr.D01353, Eucgr.K01489, Eucgr.H03553, Eucgr.G02868, Eucgr.H00045, Eucgr.K00333, Eucgr.D01002, Eucgr.F03232, Eucgr.L03160, Eucgr.F01618, Eucgr.A01703, Eucgr.A01097, Eucgr.E00514, Eucgr.D01947, Eucgr.A01958,
Eucgr.I00807, Eucgr.I00051, Eucgr.C01653, Eucgr.H03138, Eucgr.B00650, Eucgr.H00568, Eucgr.I00359, Eucgr.B03066, Eucgr.E02936, Eucgr.H02605, Eucgr.B01280, Eucgr.L02495, Eucgr.J03179, Eucgr.J00847, Eucgr.F02659, Eucgr.E01146, Eucgr.H03790, Eucgr.C00321, Eucgr.J01842, Eucgr.D02526, Eucgr.B02145, Eucgr.G02050, Eucgr.L03669, Eucgr.E02762, Eucgr.C00442,
Eucgr.B00140, Eucgr.A02622, Eucgr.B02243, Eucgr.I02439, Eucgr.H04593, Eucgr.K02228, Eucgr.K02788, Eucgr.L00471, Eucgr.G02802, Eucgr.H05108, Eucgr.F03180, Eucgr.D00909, Eucgr.C00950, Eucgr.A01960, Eucgr.G00648, Eucgr.J02157, Eucgr.L03043, Eucgr.J00857, Eucgr.C03174, Eucgr.B01054, Eucgr.I01887, Eucgr.C02104, Eucgr.F02438, Eucgr.H03266, Eucgr.L03242,
Eucgr.L03330, Eucgr.B00238, Eucgr.F02385, Eucgr.H02781, Eucgr.A00308, Eucgr.J02589, Eucgr.J00849, Eucgr.H03572, Eucgr.A00001, Eucgr.K02951, Eucgr.I02082, Eucgr.F01540, Eucgr.K02528, Eucgr.G00147, Eucgr.J01018, Eucgr.E00647, Eucgr.I02760, Eucgr.D02299, Eucgr.F03583, Eucgr.H01861, Eucgr.A01845, Eucgr.I01180, Eucgr.C04354, Eucgr.B03168, Eucgr.H01158,
Eucgr.K01284, Eucgr.H00224, Eucgr.G02473, Eucgr.I00621, Eucgr.J01575, Eucgr.D02443, Eucgr.F00951, Eucgr.F01195, Eucgr.B03170, Eucgr.B02599, Eucgr.L03182, Eucgr.F01104, Eucgr.G00759, Eucgr.H00426, Eucgr.B03565, Eucgr.E00496, Eucgr.D01904, Eucgr.J00785, Eucgr.J00650, Eucgr.E01057, Eucgr.B03575, Eucgr.E00290, Eucgr.J02496, Eucgr.B00648, Eucgr.A02369,
Eucgr.D02085, Eucgr.C02574, Eucgr.B00440, Eucgr.D00553, Eucgr.L01940, Eucgr.A00426, Eucgr.D01617, Eucgr.F02212, Eucgr.C03970, Eucgr.F04086, Eucgr.B02272, Eucgr.C03699, Eucgr.C02178, Eucgr.H00398, Eucgr.F02492, Eucgr.I00677, Eucgr.A02426, Eucgr.K02743, Eucgr.I00588, Eucgr.B01476, Eucgr.B00022, Eucgr.H04960, Eucgr.F02594, Eucgr.A02538, Eucgr.C02671,
Eucgr.C02260, Eucgr.H04088, Eucgr.D00882, Eucgr.F00154, Eucgr.B01552, Eucgr.F02567, Eucgr.A00543, Eucgr.I00924, Eucgr.F03008, Eucgr.G00137, Eucgr.L02245, Eucgr.F03819, Eucgr.H00243, Eucgr.C02894, Eucgr.G02383, Eucgr.E02054, Eucgr.H02547, Eucgr.J01003, Eucgr.D00350, Eucgr.A01094, Eucgr.H03456, Eucgr.J00858, Eucgr.A01969, Eucgr.H04037, Eucgr.C01995,
Eucgr.E00642, Eucgr.H01783, Eucgr.L01337, Eucgr.B03961, Eucgr.L01729, Eucgr.K01736, Eucgr.C00072, Eucgr.D01332, Eucgr.H04089, Eucgr.G01672, Eucgr.C03173, Eucgr.D01310, Eucgr.I01383, Eucgr.K00316, Eucgr.K01043, Eucgr.C02144, Eucgr.B01260, Eucgr.C02805, Eucgr.I01096, Eucgr.G02795, Eucgr.E01151, Eucgr.B00235, Eucgr.K01766, Eucgr.I00528, Eucgr.L02966,
Eucgr.H02569, Eucgr.D01443, Eucgr.K02724, Eucgr.L00029, Eucgr.E02491, Eucgr.E02414, Eucgr.K01668, Eucgr.I01972, Eucgr.F03917, Eucgr.H00563, Eucgr.I02672, Eucgr.G02511, Eucgr.F03229, Eucgr.C00496, Eucgr.F03992, Eucgr.H04675, Eucgr.K02152, Eucgr.I02564, Eucgr.G02571, Eucgr.F00474, Eucgr.H01143, Eucgr.K02987, Eucgr.H04712, Eucgr.E01465, Eucgr.E00075,
Eucgr.C03982, Eucgr.E01287, Eucgr.L01483, Eucgr.H02470, Eucgr.G02339, Eucgr.B01084, Eucgr.K02538, Eucgr.K01828, Eucgr.C03218, Eucgr.H00551, Eucgr.F01130, Eucgr.H00497, Eucgr.H02636, Eucgr.C02158, Eucgr.C00285, Eucgr.A00248, Eucgr.H04752, Eucgr.B02815, Eucgr.H04333, Eucgr.B03966, Eucgr.L03638, Eucgr.G00523, Eucgr.C00766, Eucgr.D00841, Eucgr.C02765,
Eucgr.H00928, Eucgr.H02770, Eucgr.H00465, Eucgr.B00656, Eucgr.F03633, Eucgr.I01380, Eucgr.I00482, Eucgr.H02092, Eucgr.I01995, Eucgr.C02143, Eucgr.I02732, Eucgr.F04277, Eucgr.F03063, Eucgr.F03264, Eucgr.B01496, Eucgr.D01327, Eucgr.E01312, Eucgr.A02127, Eucgr.B03183, Eucgr.J02440, Eucgr.E03184, Eucgr.G01504, Eucgr.B03612, Eucgr.I02137, Eucgr.C02022,
Eucgr.K02500, Eucgr.H03347, Eucgr.J02850, Eucgr.A02806, Eucgr.G00401, Eucgr.D02349, Eucgr.A02261, Eucgr.K00713, Eucgr.J02131, Eucgr.F04425, Eucgr.G02364, Eucgr.E00369, Eucgr.E00513, Eucgr.H03445, Eucgr.F01491, Eucgr.F01180, Eucgr.L02147, Eucgr.L01648, Eucgr.A00408, Eucgr.A02558, Eucgr.J02376, Eucgr.E00166, Eucgr.G02579, Eucgr.D02185, Eucgr.B03438,
Eucgr.E04024, Eucgr.L02795, Eucgr.F02664, Eucgr.H00618, Eucgr.C01164, Eucgr.C00605, Eucgr.L01858, Eucgr.A00153, Eucgr.J00639, Eucgr.E01414, Eucgr.I02534, Eucgr.J02661, Eucgr.G02797, Eucgr.I00271, Eucgr.C02517, Eucgr.F04125, Eucgr.F00728, Eucgr.H03403, Eucgr.I02002, Eucgr.H02816, Eucgr.D01315, Eucgr.C04216, Eucgr.I01130, Eucgr.H01134, Eucgr.K03011,
Eucgr.K03502, Eucgr.J00767, Eucgr.E01490, Eucgr.F00362, Eucgr.C01764, Eucgr.J03118, Eucgr.C00730, Eucgr.F01160, Eucgr.E03833, Eucgr.L00218, Eucgr.F02197, Eucgr.E02009, Eucgr.H00752, Eucgr.J01714, Eucgr.E03223, Eucgr.F02441, Eucgr.E04320, Eucgr.J03107, Eucgr.A01669, Eucgr.F00609, Eucgr.L00195, Eucgr.C04063, Eucgr.C01594, Eucgr.F00222, Eucgr.L01673,
Eucgr.I01416, Eucgr.I00606, Eucgr.J02259, Eucgr.G00180, Eucgr.L00152, Eucgr.J02293, Eucgr.E04006, Eucgr.B03667, Eucgr.L00247, Eucgr.F03597, Eucgr.D01088, Eucgr.H02297, Eucgr.C01069, Eucgr.F03286, Eucgr.I01264, Eucgr.B00089, Eucgr.A02755, Eucgr.A00430, Eucgr.K00387, Eucgr.F04204, Eucgr.H03770, Eucgr.E01004, Eucgr.B00288, Eucgr.H00103, Eucgr.F00905,
Eucgr.H04728, Eucgr.E00996, Eucgr.F01421, Eucgr.G02911, Eucgr.H00844, Eucgr.A01334, Eucgr.G00189, Eucgr.J00176, Eucgr.E03859, Eucgr.H01187, Eucgr.G03181, Eucgr.K03178, Eucgr.C03388, Eucgr.J01804, Eucgr.G02472, Eucgr.L02675, Eucgr.F01585, Eucgr.I01567, Eucgr.J02365, Eucgr.J00526, Eucgr.G03208, Eucgr.L03691, Eucgr.K03294, Eucgr.D02221, Eucgr.A02778,
Eucgr.H00848, Eucgr.F04333, Eucgr.D02464, Eucgr.B03340, Eucgr.F03249, Eucgr.H02674, Eucgr.F03507, Eucgr.E00105, Eucgr.C03661, Eucgr.I01146, Eucgr.K01586, Eucgr.D00959, Eucgr.J03008, Eucgr.F01715, Eucgr.A01948, Eucgr.E03283, Eucgr.E00930, Eucgr.H04253, Eucgr.E04108, Eucgr.H01117, Eucgr.G02132, Eucgr.B03968, Eucgr.C04367, Eucgr.G02591, Eucgr.D01802,
Eucgr.A02946, Eucgr.G03143, Eucgr.E00814, Eucgr.F00879, Eucgr.B03900, Eucgr.H00833, Eucgr.A02147, Eucgr.H01518, Eucgr.H04045, Eucgr.G02345, Eucgr.B00226, Eucgr.B02238, Eucgr.H01059, Eucgr.C03069, Eucgr.B03461, Eucgr.J02336, Eucgr.H00886, Eucgr.K02452, Eucgr.K01434, Eucgr.G00787, Eucgr.C03025, Eucgr.F00330, Eucgr.H04062, Eucgr.B01416, Eucgr.L01169,
Eucgr.D01235, Eucgr.J00303, Eucgr.L02060, Eucgr.C00357, Eucgr.C00667, Eucgr.F00710, Eucgr.A02138, Eucgr.E03953, Eucgr.K00243, Eucgr.B03166, Eucgr.H01544, Eucgr.A01418, Eucgr.F04381, Eucgr.L03511, Eucgr.A02302, Eucgr.D02311, Eucgr.G00863, Eucgr.K03281, Eucgr.J00424, Eucgr.E00639, Eucgr.B03071, Eucgr.F01664, Eucgr.A00350, Eucgr.F01018, Eucgr.H02758,
Eucgr.J00579, Eucgr.L00194, Eucgr.A02185, Eucgr.J01565, Eucgr.F01074, Eucgr.F02795, Eucgr.H01871, Eucgr.A01824, Eucgr.E00527, Eucgr.D01416, Eucgr.J00603, Eucgr.H01774, Eucgr.J02122, Eucgr.J01329, Eucgr.F03509, Eucgr.E01497, Eucgr.H02075, Eucgr.B01277, Eucgr.G02007, Eucgr.A02295, Eucgr.J00445, Eucgr.K02585, Eucgr.H01604, Eucgr.F04171, Eucgr.D01509,
Eucgr.F01505, Eucgr.J01747, Eucgr.G01204, Eucgr.K01914, Eucgr.F02318, Eucgr.C00865, Eucgr.C00196, Eucgr.G02454, Eucgr.G00633, Eucgr.K01761, Eucgr.F01770, Eucgr.D02335, Eucgr.G02078, Eucgr.C00704, Eucgr.F03500, Eucgr.H01532, Eucgr.E02145, Eucgr.E04110, Eucgr.I01538, Eucgr.A01430, Eucgr.B02114, Eucgr.J02852, Eucgr.J02471, Eucgr.J01570, Eucgr.J00945,
Eucgr.J00390, Eucgr.H00998, Eucgr.F01587, Eucgr.F01700, Eucgr.I00152, Eucgr.G00690, Eucgr.D02601, Eucgr.K00171, Eucgr.F01963, Eucgr.I00610, Eucgr.C03424, Eucgr.L03170, Eucgr.H04218, Eucgr.H04799, Eucgr.E00497, Eucgr.J00859, Eucgr.C00026, Eucgr.L01478, Eucgr.C01405, Eucgr.B00399, Eucgr.L02064, Eucgr.H03278, Eucgr.G02014, Eucgr.I00249, Eucgr.G01802,
Eucgr.E00269, Eucgr.F00464, Eucgr.H01005, Eucgr.E00349, Eucgr.H00541, Eucgr.I01171, Eucgr.J01320, Eucgr.E03856, Eucgr.H04186, Eucgr.H00025, Eucgr.B01450, Eucgr.I01400, Eucgr.G02490, Eucgr.K01027, Eucgr.F03415, Eucgr.J01945, Eucgr.H03353, Eucgr.C04259, Eucgr.F01300, Eucgr.H03396, Eucgr.D01341, Eucgr.A01942, Eucgr.I01621, Eucgr.E04014, Eucgr.G02543,
Eucgr.H04185, Eucgr.I00930, Eucgr.K03010, Eucgr.H00557, Eucgr.H04484, Eucgr.I00441, Eucgr.D00967, Eucgr.F02767, Eucgr.D00277, Eucgr.I01022, Eucgr.G01979, Eucgr.A00474, Eucgr.G02441, Eucgr.C01516, Eucgr.D01014, Eucgr.F02683, Eucgr.F02713, Eucgr.C03666, Eucgr.C01297, Eucgr.D00971, Eucgr.C00056, Eucgr.F02381, Eucgr.E02462, Eucgr.F01249, Eucgr.G02133,
Eucgr.I02024, Eucgr.J00604, Eucgr.G00150, Eucgr.B03950, Eucgr.B03534, Eucgr.L01098, Eucgr.K03051, Eucgr.K01915, Eucgr.F03443, Eucgr.D01911, Eucgr.F03129, Eucgr.K01183, Eucgr.K02131, Eucgr.K01807, Eucgr.F00123, Eucgr.G03259, Eucgr.J00160, Eucgr.H00560, Eucgr.F03427, Eucgr.D02210, Eucgr.C01277, Eucgr.I02717, Eucgr.E03834, Eucgr.I00624, Eucgr.E01634,
Eucgr.G03131, Eucgr.H04212, Eucgr.E00462, Eucgr.I00415, Eucgr.J02662, Eucgr.J02675, Eucgr.H04584, Eucgr.L00541, Eucgr.B00588, Eucgr.G01245, Eucgr.K03042, Eucgr.I01196, Eucgr.C04379, Eucgr.H04993, Eucgr.B01551, Eucgr.I01462, Eucgr.B02651, Eucgr.I01969, Eucgr.A01659, Eucgr.C02182, Eucgr.G01920, Eucgr.H03168, Eucgr.I00009, Eucgr.E04019, Eucgr.F02696,
Eucgr.D01221, Eucgr.K00093, Eucgr.H01443, Eucgr.C03441, Eucgr.B00205, Eucgr.J01746, Eucgr.C01487, Eucgr.J00905, Eucgr.D01668, Eucgr.F02241, Eucgr.I00131, Eucgr.G02238, Eucgr.K03201, Eucgr.G01655, Eucgr.G01968, Eucgr.F01733, Eucgr.E01208, Eucgr.E03818, Eucgr.D01061, Eucgr.E03494, Eucgr.H04635, Eucgr.I02065, Eucgr.K02534, Eucgr.C01627, Eucgr.B00638,
Eucgr.I01557, Eucgr.C01894, Eucgr.J00041, Eucgr.D01712, Eucgr.B03525, Eucgr.K03574, Eucgr.C04159, Eucgr.D00839, Eucgr.B01692, Eucgr.F01562, Eucgr.I00008, Eucgr.D00578, Eucgr.C03692, Eucgr.E02846, Eucgr.K03488, Eucgr.H04824, Eucgr.F02400, Eucgr.E01501, Eucgr.L01449, Eucgr.B03415, Eucgr.J00197, Eucgr.G01125, Eucgr.C04349, Eucgr.E02498, Eucgr.K01060,
Eucgr.C03333, Eucgr.B00875, Eucgr.A01448, Eucgr.A00717, Eucgr.B02727, Eucgr.J00904, Eucgr.H03858, Eucgr.K01669, Eucgr.A01129, Eucgr.D00164, Eucgr.I00116, Eucgr.J02783, Eucgr.I01725, Eucgr.A02278, Eucgr.J02395, Eucgr.F02957, Eucgr.F01414, Eucgr.H00489, Eucgr.G02451, Eucgr.H03672, Eucgr.D01936, Eucgr.B02109, Eucgr.F02494, Eucgr.I01543, Eucgr.H01685,
Eucgr.H03585, Eucgr.F04104, Eucgr.K01358, Eucgr.E03956, Eucgr.J01800, Eucgr.F02369, Eucgr.D01978, Eucgr.F02372, Eucgr.H00360, Eucgr.B03343, Eucgr.B01526, Eucgr.D00483, Eucgr.C01587, Eucgr.J02821, Eucgr.E03472, Eucgr.J00848, Eucgr.K02092, Eucgr.B00284, Eucgr.E03355, Eucgr.H00592, Eucgr.D02275, Eucgr.F02967, Eucgr.K01497, Eucgr.L02345, Eucgr.C03004,
Eucgr.H03862, Eucgr.B02116, Eucgr.K02877, Eucgr.J00122, Eucgr.G02642, Eucgr.J02697, Eucgr.K00453, Eucgr.I02120, Eucgr.A02308, Eucgr.B00853, Eucgr.K01686, Eucgr.L01809, Eucgr.G00449, Eucgr.I01594, Eucgr.G01454, Eucgr.J01849, Eucgr.B03054, Eucgr.J01125, Eucgr.B01053, Eucgr.H02549, Eucgr.J02121, Eucgr.B00293, Eucgr.C01476, Eucgr.E02688, Eucgr.F01812,
Eucgr.K00103, Eucgr.D01401, Eucgr.L01019, Eucgr.E02397, Eucgr.K03110, Eucgr.F00405, Eucgr.F00187, Eucgr.E00519, Eucgr.A00526, Eucgr.L01189, Eucgr.G01610, Eucgr.L00038, Eucgr.C00299, Eucgr.L02729, Eucgr.J00730, Eucgr.L02833, Eucgr.E03888, Eucgr.B03144, Eucgr.F01956, Eucgr.J01337, Eucgr.I01395, Eucgr.D00188, Eucgr.K01277, Eucgr.A00898, Eucgr.G02786,
Eucgr.A01898, Eucgr.H01808, Eucgr.E02067, Eucgr.F04452, Eucgr.K03477, Eucgr.F01152, Eucgr.C00995, Eucgr.C02237, Eucgr.E03754, Eucgr.B03405, Eucgr.J00900, Eucgr.K00875, Eucgr.B03146, Eucgr.K01867, Eucgr.J00189, Eucgr.H00648, Eucgr.J02427, Eucgr.B02320, Eucgr.A02693, Eucgr.B03603, Eucgr.G01785, Eucgr.J02448, Eucgr.B00647, Eucgr.C04414, Eucgr.F03747,
Eucgr.I02089, Eucgr.B02623, Eucgr.K01385, Eucgr.C00332, Eucgr.A01712, Eucgr.L00820, Eucgr.F03684, Eucgr.L01751, Eucgr.A00517, Eucgr.L00065, Eucgr.G02163, Eucgr.C03476, Eucgr.L00885, Eucgr.C00880, Eucgr.J00437, Eucgr.G00435, Eucgr.A02787, Eucgr.J00695, Eucgr.A02006, Eucgr.E01551, Eucgr.D01840, Eucgr.K00151, Eucgr.H04111, Eucgr.A02297, Eucgr.L01204,
Eucgr.H02409, Eucgr.D00426, Eucgr.I01245, Eucgr.J03082, Eucgr.C00350, Eucgr.I02770, Eucgr.J03141, Eucgr.D02521, Eucgr.K01388, Eucgr.L00416, Eucgr.A01954, Eucgr.E03350, Eucgr.L03490, Eucgr.J00903, Eucgr.G02346, Eucgr.F00093, Eucgr.H01265, Eucgr.F00518, Eucgr.D01915, Eucgr.B02227, Eucgr.C01581, Eucgr.B03588, Eucgr.C00319, Eucgr.J02112, Eucgr.I02581,
Eucgr.J00787, Eucgr.G00634, Eucgr.E00353, Eucgr.E01119, Eucgr.C01897, Eucgr.E00813, Eucgr.F00882, Eucgr.D01010, Eucgr.L01103, Eucgr.C00455, Eucgr.B00149, Eucgr.H01267, Eucgr.K01308, Eucgr.I02627, Eucgr.B03222, Eucgr.H03031, Eucgr.E00244, Eucgr.J03180, Eucgr.G00728, Eucgr.E01115, Eucgr.B03828, Eucgr.L03713, Eucgr.H03908, Eucgr.H03264, Eucgr.G00126,
Eucgr.B03293, Eucgr.I01432, Eucgr.K01656, Eucgr.F04447, Eucgr.K03496, Eucgr.H04049, Eucgr.B03240, Eucgr.F01210, Eucgr.A00974, Eucgr.F00755, Eucgr.K02727, Eucgr.K00540, Eucgr.D02199, Eucgr.A02804, Eucgr.C00844, Eucgr.A02346, Eucgr.H04180, Eucgr.L00614, Eucgr.H00485, Eucgr.C01959, Eucgr.I01721, Eucgr.F03224, Eucgr.E02492, Eucgr.J02426, Eucgr.K00907,
Eucgr.I02634, Eucgr.E02239, Eucgr.G03341, Eucgr.H00778, Eucgr.K01610, Eucgr.G01706, Eucgr.B01774, Eucgr.A00280, Eucgr.H03018, Eucgr.H03272, Eucgr.L00455, Eucgr.A00692, Eucgr.G02009, Eucgr.K01044, Eucgr.J01178, Eucgr.J00634, Eucgr.J00052, Eucgr.F02675, Eucgr.J00686, Eucgr.A00905, Eucgr.L00476, Eucgr.H03942, Eucgr.C01260, Eucgr.D01366, Eucgr.J00863,
Eucgr.A01848, Eucgr.E01170, Eucgr.B01697, Eucgr.L03417, Eucgr.H00881, Eucgr.K02925, Eucgr.A02474, Eucgr.F02832, Eucgr.H01702, Eucgr.J03076, Eucgr.H03451, Eucgr.H03027, Eucgr.F00399, Eucgr.H01270, Eucgr.F03460, Eucgr.B02770, Eucgr.J02958, Eucgr.C03075, Eucgr.D02368, Eucgr.K03549, Eucgr.F02038, Eucgr.H03378, Eucgr.I01604, Eucgr.B03848, Eucgr.G01040,
Eucgr.D01054, Eucgr.J02080, Eucgr.G00809, Eucgr.B03998, Eucgr.K01546, Eucgr.K00557, Eucgr.F03985, Eucgr.K02932, Eucgr.K01351, Eucgr.H04350, Eucgr.I00571, Eucgr.E03597, Eucgr.J03040, Eucgr.A00644, Eucgr.E03259, Eucgr.F01225, Eucgr.D01704, Eucgr.H03927, Eucgr.F00200, Eucgr.G01451, Eucgr.A01865, Eucgr.H01122, Eucgr.F03790, Eucgr.J01832, Eucgr.F00202

Regulon: Eucgr.K02809 targets
